Regulation of leaf development

Organism: Fraxinus excelsior (European ash)
Source: Plant Reactome R-FEX-9627657; GO: leaf development (GO:0048366)

Inferred computationally, by protein orthology, from the curated rice pathway; names of forms and residue numbers follow that pathway's proteins.

Part of: Vegetative structure development
Sub-pathways:
- Trans-zeatin biosynthesis

Members (sub-pathways included) (1): FRAEX38873_v2_000294960